Organism: Scandinavium goeteborgense. Proteins placed by automatic annotation (unreviewed entries).

Sub-pathway: glycine from L-threonine
Step 1 of 2: L-threonine 3-dehydrogenase (EC 1.1.1.103). Genes: tdh (EC847_10946, A0A4V3BP82)
  L-threonine + NAD(+) = (2S)-2-amino-3-oxobutanoate + NADH + H(+) [RHEA:13161]
Step 2 of 2: glycine C-acetyltransferase (EC 2.3.1.29). Genes: kbl (EC847_10945, A0A4R6EG15)
  glycine + acetyl-CoA = (2S)-2-amino-3-oxobutanoate + CoA [RHEA:20736]

Pathway: L-threonine degradation via oxydo-reductase pathway (amino-acid degradation) in Scandinavium goeteborgense.
